# Quorum sensing - Chlamydia pecorum PV3056/3
KEGG pathway cpeo02024
Organism: Chlamydia pecorum PV3056/3 (Prokaryotes > Bacteria > Chlamydiota > Chlamydia)
Derived from the reference map by orthology, which does not show that the pathway is active here.
Class: Cellular Processes > Cellular community - prokaryotes

Quorum sensing (QS) is a regulatory system that allows bacteria to share information about cell density and adjust gene expression accordingly. All QS bacteria produce and release chemical signal molecules called autoinducers (AIs) that increase in concentration as a function of cell density. The most commonly studied AIs belong to one of the following three categories: acylated homoserine lactones, also referred to as AI-1, used by Gram-negative bacteria; peptide signals, used by Gram-positive bacteria; and AI-2, used by both Gram-negative and Gram-positive bacteria. QS can be divided into at least 4 steps: production of AIs by the bacterial cell; release of AIs, either actively or passively, into the surrounding environment; recognition of AIs by specific receptors; and leading to changes in gene regulation once they exceed a threshold concentration. The processes controlled by QS include virulence, competence, conjugation, antibiotic production, motility, sporulation, and biofilm formation.

## Genes
- CPE1_0483: amino acid permease family protein [K20265]
- ribD (CPE1_0854): riboflavin biosynthesis protein [K11752; EC 3.5.4.26, 1.1.1.193]
- CPE1_0573: oligopeptide binding protein [K15580]
- CPE1_0574: oligopeptide binding protein [K15580]
- CPE1_0578: peptide ABC transporter, permease protein [K15582]
- CPE1_0580: peptide ABC transporter, ATP-binding protein [K15583]
- CPE1_0579: peptide ABC transporter, ATP-binding protein [K10823]
- CPE1_0145: oligopeptide ABC transporter [K02035]
- CPE1_0575: peptide ABC transporter, periplasmic binding protein [K02035]
- CPE1_0576: peptide ABC transporter, periplasmic peptide-binding protein [K02035]
- oppB (CPE1_0146): oligopeptide permease [K02033]
- oppC (CPE1_0147): oligopeptide ABC transporter, permease protein [K02034]
- dppD (CPE1_0064): putative peptide ABC transport ATP-binding protein [K02031]
- CPE1_0457: putative inner membrane protein [K03217]
- secD_secF (CPE1_0183): bifunctional preprotein translocase subunit SecD/SecF [K12257]
- secE (CPE1_0662): preprotein translocase, SecE subunit [K03073]
- secG (CPE1_0309): preprotein translocase, SecG subunit [K03075]
- secY (CPE1_0114): preprotein translocase subunit SecY [K03076]
- yajC (CPE1_0839): preprotein translocase, YajC subunit [K03210]
- secA (CPE1_0884): preprotein translocase, SecA subunit [K03070; EC 7.4.2.8]
- ftsY (CPE1_0757): signal recognition particle-docking protein [K03110]
- ffh (CPE1_0623): signal recognition particle protein [K03106; EC 3.6.5.4]

## Compounds on the reference map, across all species
Oxygen; Orthophosphate; Sulfate; Succinate semialdehyde; 4-Aminobutanoate; L-Noradrenaline; L-Adrenaline; L-Fucose; N-Butyryl-L-homoserine lactone; N-(3-Oxooctanoyl)homoserine lactone; N-Heptanoylhomoserine lactone; N-(3-Hydroxy-7-cis-tetradecenoyl)homoserine lactone; 2-Heptyl-3-hydroxy-quinolone; AI-2; 3',5'-Cyclic diGMP; CAI-1; N-Acyl-L-homoserine lactone; cis-11-Methyl-2-dodecenoic acid; 2-Heptyl-4(1H)-quinolone; N-(4-Coumaroyl)-L-homoserine lactone; (4S)-4-Hydroxy-5-phosphooxypentane-2,3-dione; N-(3-Hydroxybutanoyl)-L-homoserine lactone; N-Hexanoyl-L-homoserine lactone; N-(3-Oxohexanoyl)-L-homoserine lactone; N-Octanoyl-L-homoserine lactone; N-3-Hydroxyoctanoyl-L-homoserine lactone; N-3-Oxo-dodecanoyl-L-homoserine lactone; cis-2-Dodecenoic acid; AIP-1; CSP; CSP; Blp; SHP2; SHP3; cCF10; iCF10; cAD1; iAD1; ComX pheromone; PhrA pentapeptide; PhrC pentapeptide; PhrE pentapeptide; PhrF pentapeptide; PhrG pentapeptide; PhrH pentapeptide; PhrK pentapeptide; NprX peptide; PapR peptide; AIP-2; AIP-3; AIP-4; AgrD peptide; AgrD1 peptide; GBAP; R-THMF

## Related pathways
- Flagellar assembly
